Organism: Arabidopsis thaliana
Source: MapMan bin assignment (MapMan store resource 532)

Genes assigned to this bin (1):
- AT3G29185 (glutamate NMDA receptor subunit epsilon-1, putative (DUF3598))

MapMan bin: Photosynthesis > photophosphorylation > ATP synthase complex > assembly > assembly factor (BFA1)
Identifier: 1.1.9.3.2
Parent bin: Photosynthesis > photophosphorylation > ATP synthase complex > assembly
